# One carbon pool by folate - Salinibacter ruber DSM 13855
KEGG pathway sru00670
Organism: Salinibacter ruber DSM 13855 (Prokaryotes > Bacteria > Rhodothermota > Salinibacter)
Projected from a reference pathway through KEGG orthologs, so not all of it need apply to this organism.
Class: Metabolism > Metabolism of cofactors and vitamins

[C1-unit interconversion, prokaryotes (module M00140, partly present)]
(1) Tetrahydrofolate <=> 5,10-Methylenetetrahydrofolate. 5,10-Methylenetetrahydrofolate + Glycine + H2O <=> Tetrahydrofolate + L-Serine (R00945, EC 2.1.2.1). Catalysed by glycine hydroxymethyltransferase: glyA (SRU_0775).
(2) 5,10-Methylenetetrahydrofolate <=> 5,10-Methenyltetrahydrofolate. 5,10-Methylenetetrahydrofolate + NADP+ <=> 5,10-Methenyltetrahydrofolate + NADPH (R01220, EC 1.5.1.5). Catalysed by methylenetetrahydrofolate dehydrogenase (NADP+) / methenyltetrahydrofolate cyclohydrolase: SRU_1839.
(3) 5,10-Methenyltetrahydrofolate <=> 10-Formyltetrahydrofolate. 5,10-Methenyltetrahydrofolate + H2O <=> 10-Formyltetrahydrofolate + H+ (R01655, EC 3.5.4.9). Catalysed by methylenetetrahydrofolate dehydrogenase (NADP+) / methenyltetrahydrofolate cyclohydrolase: SRU_1839.
(4) 10-Formyltetrahydrofolate <=> Tetrahydrofolate. Reaction R00943. No gene is listed for this step.

[Further reactions]
Tetrahydrofolate <=> 5,10-Methylenetetrahydrofolate. [Protein]-S8-aminomethyldihydrolipoyllysine + Tetrahydrofolate <=> Dihydrolipoylprotein + 5,10-Methylenetetrahydrofolate + Ammonia (R04125, EC 2.1.2.10). Catalysed by glycine cleavage system T protein (aminomethyltransferase): gcvT (SRU_1617).
5,10-Methylenetetrahydrofolate <=> Dihydrofolate. dUMP + 5,10-Methylenetetrahydrofolate <=> Dihydrofolate + dTMP (R02101, EC 2.1.1.45). Catalysed by thymidylate synthase: thyA (SRU_0419).
Dihydrofolate <=> Tetrahydrofolate. Tetrahydrofolate + NAD+ <=> Dihydrofolate + NADH + H+ (R00936, EC 1.5.1.3). Catalysed by dihydrofolate reductase: folA (SRU_0412).
Dihydrofolate <=> Tetrahydrofolate. Tetrahydrofolate + NADP+ <=> Dihydrofolate + NADPH + H+ (R00939, EC 1.5.1.3). Catalysed by dihydrofolate reductase: folA.
5,10-Methylenetetrahydrofolate => 5-Methyltetrahydrofolate. 5-Methyltetrahydrofolate + NAD+ <=> 5,10-Methylenetetrahydrofolate + NADH + H+ (R07168, EC 1.5.1.54). Catalysed by methylenetetrahydrofolate reductase (NADH): metF (SRU_2094).
5,10-Methenyltetrahydrofolate => Folinic acid. Folinic acid <=> 5,10-Methenyltetrahydrofolate + H2O (R02300, EC 2.1.2.10). Catalysed by glycine cleavage system T protein (aminomethyltransferase): gcvT.
Folinic acid => 5,10-Methenyltetrahydrofolate. ATP + Folinic acid + H+ <=> ADP + Orthophosphate + 5,10-Methenyltetrahydrofolate (R02301, EC 6.3.3.2). Catalysed by 5-formyltetrahydrofolate cyclo-ligase: SRU_0364, SRU_1631.
5,10-Methenyltetrahydrofolate => Tetrahydrofolate. 5'-Phosphoribosylglycinamide + 5,10-Methenyltetrahydrofolate + H2O <=> 5'-Phosphoribosyl-N-formylglycinamide + Tetrahydrofolate (R04326, EC 2.1.2.2). Catalysed by phosphoribosylglycinamide formyltransferase 1: purN (SRU_1638).
10-Formyltetrahydrofolate => Tetrahydrofolate. L-Methionyl-tRNA + 10-Formyltetrahydrofolate <=> Tetrahydrofolate + N-Formylmethionyl-tRNA (R03940, EC 2.1.2.9). Catalysed by methionyl-tRNA formyltransferase: fmt (SRU_2171), SRU_0603.
10-Formyltetrahydrofolate <=> Tetrahydrofolate. 10-Formyltetrahydrofolate + 5'-Phosphoribosylglycinamide <=> Tetrahydrofolate + 5'-Phosphoribosyl-N-formylglycinamide (R04325, EC 2.1.2.2). Catalysed by phosphoribosylglycinamide formyltransferase 1: purN.
10-Formyltetrahydrofolate <=> Tetrahydrofolate. 10-Formyltetrahydrofolate + 1-(5'-Phosphoribosyl)-5-amino-4-imidazolecarboxamide <=> Tetrahydrofolate + 1-(5'-Phosphoribosyl)-5-formamido-4-imidazolecarboxamide (R04560, EC 2.1.2.3). Catalysed by phosphoribosylaminoimidazolecarboxamide formyltransferase / IMP cyclohydrolase: purH (SRU_1639).
Folate => Tetrahydrofolate. Tetrahydrofolate + 2 NAD+ <=> Folate + 2 NADH + 2 H+ (R00937, EC 1.5.1.3). Catalysed by dihydrofolate reductase: folA.
Folate => Tetrahydrofolate. Tetrahydrofolate + 2 NADP+ <=> Folate + 2 NADPH + 2 H+ (R00940, EC 1.5.1.3). Catalysed by dihydrofolate reductase: folA.
Folate <=> Dihydrofolate. Dihydrofolate + NAD+ <=> Folate + NADH + H+ (R02235, EC 1.5.1.3). Catalysed by dihydrofolate reductase: folA.
Folate <=> Dihydrofolate. Dihydrofolate + NADP+ <=> Folate + NADPH + H+ (R02236, EC 1.5.1.3). Catalysed by dihydrofolate reductase: folA.

[Modules complete in this genome]
Tetrahydrofolate biosynthesis, GTP => THF (M00126)
Cysteine biosynthesis, homocysteine + serine => cysteine (M00338)
Glycine cleavage system (M00621)
